Organism: Selaginella moellendorffii
Source: MapMan bin assignment (PLAZA 5.0)

Alpha-beta-Tubulin heterodimer (48):
SMO361G0789, SMO199G0085, SMO116G0248, SMO117G0097, SMO361G0118, SMO141G0168, SMO229G0034, SMO348G0005, SMO353G0139, SMO358G0108, SMO199G0018, SMO153G0007, SMO361G0144, SMO195G0002, SMO226G0019, SMO194G0001, SMO114G0078, SMO361G0515, SMO174G0120, SMO205G0001, SMO330G0049, SMO367G0530, SMO140G0120, SMO367G0067, SMO144G0216,
SMO195G0007, SMO275G0012, SMO199G0028, SMO364G0244, SMO358G0315, SMO343G0057, SMO358G0297, SMO361G0396, SMO116G0439, SMO353G0181, SMO361G0644, SMO276G0058, SMO296G0010, SMO361G0337, SMO367G0042, SMO199G0100, SMO356G0346, SMO329G0093, SMO226G0015, SMO285G0015, SMO171G0137, SMO147G0026, SMO142G0001

Microtubule Tubulin heterodimer formation (18):
SMO367G0854, SMO367G0212, SMO361G0655, SMO367G0417, SMO340G0284, SMO172G0211, SMO169G0008, SMO271G0180, SMO147G0301, SMO367G0402, SMO164G0166, SMO356G0383, SMO118G0157, SMO352G0045, SMO266G0007, SMO172G0086, SMO364G0941, SMO118G0144

Kinesin microtubule-based motor protein activities (45):
SMO201G0089, SMO146G0395, SMO351G0483, SMO356G0516, SMO117G0033, SMO367G0416, SMO118G0228, SMO119G0383, SMO351G0472, SMO118G0167, SMO361G0484, SMO169G0019, SMO232G0110, SMO274G0032, SMO096G0001, SMO164G0181, SMO196G0056, SMO147G0127, SMO134G0285, SMO361G0271, SMO134G0266, SMO358G0338, SMO175G0001, SMO222G0019, SMO145G0141,
SMO302G0007, SMO236G0026, SMO228G0201, SMO137G0194, SMO337G0110, SMO197G0090, SMO119G0270, SMO356G0145, SMO364G0375, SMO364G0904, SMO331G0024, SMO334G0018, SMO270G0058, SMO337G0058, SMO241G0004, SMO367G1163, SMO146G0279, SMO118G0145, SMO353G0056, SMO340G0121

Dynein microtubule-based motor protein complex (10):
SMO011G0045 SMO116G0311 SMO117G0259 SMO145G0034 SMO332G0013 SMO352G0080 SMO364G0392 SMO365G0002 SMO367G0359 SMO367G1221

Microtubule dynamics (13):
SMO118G0020, SMO139G0049, SMO141G0210, SMO143G0221, SMO170G0026, SMO304G0069, SMO347G0028, SMO347G0441, SMO351G0407, SMO356G0257, SMO361G0660, SMO367G0505, SMO367G1216

MapMan bin: Cytoskeleton organisation > microtubular network
Identifier: 20.1
Parent bin: Cytoskeleton organisation
Child terms with annotated genes: Cytoskeleton organisation > microtubular network > alpha-beta-Tubulin heterodimer (48); Cytoskeleton organisation > microtubular network > microtubule Tubulin heterodimer formation (18); Cytoskeleton organisation > microtubular network > Kinesin microtubule-based motor protein activities (45); Cytoskeleton organisation > microtubular network > Dynein microtubule-based motor protein complex (10); Cytoskeleton organisation > microtubular network > microtubule dynamics (13)
